Organism: Chenopodium quinoa
Source: MapMan bin assignment (MapMan store resource 546)

Genes assigned to this bin (2):
- aur62039744-ra
- aur62043250-ra

MapMan bin: RNA processing > RNA modification > mRNA polyadenylation > Cleavage and Polyadenylation Specificity Factor (CPSF) complex > component Fip1
Identifier: 16.2.2.2.6
Parent bin: RNA processing > RNA modification > mRNA polyadenylation > Cleavage and Polyadenylation Specificity Factor (CPSF) complex
